Erythritol degradation in Aurantimonas aggregata

Class: Carbohydrate metabolism. Proteins placed by automatic annotation (unreviewed entries).

Member: L-erythrulose-1-phosphate isomerase (EC 5.3.1.33). Genes: tpiA (GTW51_15695, A0A6L9MJS0)
  L-erythrulose 1-phosphate = D-erythrulose 4-phosphate [RHEA:49588]
